EMBL GEMs Thalassobius gelatinovorus CECT 4357: Lysine metabolism
Organism: Thalassobius gelatinovorus CECT 4357
16 reactions and 10 genes.
The model file names no subsystems; reactions are grouped by the subsystem or pathway that their identifiers have in BiGG, VMH, KEGG or MetaCyc, so a group may be only a fragment of its pathway.

reaction | equation | compartment | EC | gene rule | PMID
Lysine oxygenase | L-Lysine + O2 → CO2 + H+ + H2O + 5-Aminopentanamide | cytosol | 1.13.12.2 | - | -
APENTAMAH | H2O + 5-Aminopentanamide → 5-Aminopentanoate + Ammonia | cytosol | 3.5.1.30 | WP_058261749.1 | -
5-aminopentanoate:2-oxoglutarate aminotransferase | 2-Oxoglutarate + 5-Aminopentanoate ⇌ L-Glutamate + 5-Oxopentanoate | cytosol | 2.6.1.48 | - | -
2 aminoadipate transaminase | L-Glutamate + 2 Oxoadipate ⇌ 2-Oxoglutarate + L 2 Aminoadipate | cytosol | 2.6.1.39 | - | -
Glutarate-semialdehyde:NAD+ oxidoreductase | H2O + Nicotinamide adenine dinucleotide + 5-Oxopentanoate → 2 H+ + Nicotinamide adenine dinucleotide - reduced + Glutarate | cytosol | 1.2.1.20 | WP_058261333.1 or WP_058262119.1 or WP_058262698.1 | -
Glutaryl-CoA synthetase | ATP + Coenzyme A + Glutarate → ADP + Phosphate + Glutaryl-CoA | cytosol | 6.2.1.6 | WP_058262894.1 | -
Glutaryl-CoA dehydrogenase (citosol) | Flavin adenine dinucleotide oxidized + H+ + Glutaryl-CoA → Crotonoyl-CoA + CO2 + Flavin adenine dinucleotide reduced | cytosol | 1.3.99.7 | WP_058261133.1 | -
Lysine racemase | L-Lysine ⇌ D-Lysine | cytosol | 5.1.1.9 | - | -
D Lysinepyruvate aminotransferase | Pyruvate + D-Lysine ⇌ D-Alanine + 6-Amino-2-oxohexanoate | cytosol | - | - | -
PPD2CSPp spontaneous cyclization reaction | 6-Amino-2-oxohexanoate ⇌ H2O + Delta1-Piperideine-2-carboxylate | cytosol | - | - | -
L PipecolateNADP 2 oxidoreductase | H+ + Nicotinamide adenine dinucleotide phosphate - reduced + Delta1-Piperideine-2-carboxylate → Nicotinamide adenine dinucleotide phosphate + L-Pipecolate | cytosol | 1.5.1.21 | - | -
L Pipecolateoxygen 1 6 oxidoreductase | O2 + L-Pipecolate → H+ + Hydrogen peroxide + 2,3,4,5-Tetrahydropyridine-2-carboxylate | cytosol | 1.5.3.7 | WP_082644082.1 | -
AAPSAS | H+ + H2O + 2,3,4,5-Tetrahydropyridine-2-carboxylate ⇌ L 2 Aminoadipate 6 semialdehyde | cytosol | 1.2.1.31, 1.4.1.18 | - | -
L-aminoadipate-semialdehyde dehydrogenase (NADH) | H2O + Nicotinamide adenine dinucleotide + L 2 Aminoadipate 6 semialdehyde → 2 H+ + Nicotinamide adenine dinucleotide - reduced + L 2 Aminoadipate | cytosol | 1.2.1.31 | WP_058262056.1 | -
2 Oxoadipatelipoamde 2 oxidoreductase decarboxylating and acceptor succinylating | H+ + 2 Oxoadipate + Lipoamide → CO2 + S-Glutaryldihydrolipoamide | cytosol | 1.2.4.2 | WP_058262897.1 | -
Glutaryl CoAdihydrolipoamide S succinyltransferase | Coenzyme A + S-Glutaryldihydrolipoamide → Dihydrolipoamide + Glutaryl-CoA | cytosol | 2.3.1.61 | WP_058262896.1 | -